FSD1
Organism: Arabidopsis thaliana
Protein name: Superoxide dismutase [Fe] 1, chloroplastic

Ligands in cell-cell communication lists:
- EXPA11 (Expansin-A11): listed by PlantPhoneDB; from STRING